MapMan bin: Solute transport
Species: Micromonas commoda
Database: MapMan bin assignment (PLAZA 5.0)
Identifier: 24
Child terms with annotated genes: Solute transport > primary active transport (56); Solute transport > carrier-mediated transport (195); Solute transport > channels (30); Solute transport > porins (2)

Solute transport > primary active transport (56):
- MCO07G344
- MCO15G012
- MCO14G504
- MCO12G438
- MCO03G460
- MCO09G809
- MCO11G948
- MCO15G256
- MCO05G589
- MCO12G131
- MCO06G254
- MCO02G030
- MCO02G135
- MCO05G406
- MCO15G659
- MCO11G333
- MCO10G098
- MCO13G518
- MCO16G651
- MCO14G059
- MCO02G235
- MCO02G145
- MCO07G415
- MCO11G666
- MCO11G838
- MCO05G496
- MCO03G400
- MCO02G363
- MCO05G192
- MCO09G102
- MCO04G314
- MCO14G501
- MCO12G148
- MCO04G326
- MCO14G238
- MCO03G240
- MCO01G703
- MCO05G010
- MCO10G142
- MCO09G349
- MCO14G550
- MCO01G616
- MCO13G634
- MCO16G616
- MCO15G560
- MCO11G691
- MCO14G171
- MCO11G509
- MCO05G572
- MCO03G244
- MCO15G152
- MCO09G590
- MCO15G187
- MCO03G434
- MCO03G181
- MCO02G068

Solute transport > carrier-mediated transport (195):
MCO11G786, MCO16G588, MCO15G428, MCO04G041, MCO09G669, MCO16G240, MCO11G056, MCO04G404, MCO03G381, MCO03G313, MCO03G529, MCO15G624, MCO04G303, MCO02G334, MCO06G277, MCO15G177, MCO07G604, MCO01G595, MCO07G169, MCO05G661, MCO02G219, MCO16G471, MCO01G795, MCO11G103, MCO10G093,
MCO03G425, MCO09G321, MCO16G393, MCO09G150, MCO07G680, MCO16G134, MCO16G575, MCO02G045, MCO07G625, MCO11G350, MCO15G570, MCO07G218, MCO03G398, MCO12G416, MCO09G301, MCO13G293, MCO10G174, MCO09G559, MCO06G217, MCO14G031, MCO05G306, MCO16G122, MCO15G595, MCO11G352, MCO05G692,
MCO14G174, MCO02G418, MCO16G639, MCO15G096, MCO05G531, MCO09G631, MCO02G507, MCO09G531, MCO11G863, MCO13G512, MCO11G398, MCO07G358, MCO14G334, MCO09G432, MCO05G003, MCO03G580, MCO05G329, MCO11G702, MCO04G126, MCO16G208, MCO01G627, MCO11G920, MCO05G036, MCO15G662, MCO15G528,
MCO12G070, MCO11G051, MCO01G618, MCO09G134, MCO02G086, MCO02G013, MCO09G050, MCO15G251, MCO16G557, MCO05G490, MCO12G408, MCO04G353, MCO05G681, MCO17G058, MCO07G486, MCO13G640, MCO13G573, MCO13G610, MCO14G493, MCO05G360, MCO12G068, MCO07G546, MCO14G228, MCO06G133, MCO04G547,
MCO07G525, MCO10G369, MCO16G370, MCO14G199, MCO15G192, MCO07G165, MCO08G052, MCO11G154, MCO11G307, MCO15G605, MCO11G426, MCO05G221, MCO01G102, MCO11G815, MCO03G386, MCO13G257, MCO06G003, MCO09G593, MCO06G132, MCO14G168, MCO05G689, MCO13G416, MCO10G127, MCO05G725, MCO02G237,
MCO09G647, MCO14G368, MCO15G643, MCO15G621, MCO05G236, MCO06G285, MCO12G189, MCO13G356, MCO03G310, MCO10G113, MCO14G078, MCO14G064, MCO11G156, MCO09G800, MCO09G526, MCO11G178, MCO14G072, MCO03G515, MCO03G382, MCO01G378, MCO11G857, MCO05G185, MCO16G364, MCO05G064, MCO14G329,
MCO03G101, MCO11G458, MCO14G580, MCO16G583, MCO02G088, MCO02G038, MCO10G352, MCO01G789, MCO11G462, MCO12G050, MCO05G219, MCO07G582, MCO07G451, MCO11G498, MCO11G753, MCO04G206, MCO11G271, MCO09G314, MCO05G441, MCO14G107, MCO07G321, MCO09G255, MCO01G171, MCO01G589, MCO11G881,
MCO02G351, MCO07G302, MCO10G351, MCO14G087, MCO09G653, MCO03G400, MCO05G716, MCO01G310, MCO10G012, MCO12G033, MCO09G592, MCO10G122, MCO02G404, MCO02G070, MCO12G446, MCO04G058, MCO04G422, MCO01G472, MCO01G783, MCO09G133

Solute transport > channels (30):
MCO11G621, MCO01G007, MCO04G507, MCO09G437, MCO10G261, MCO10G129, MCO01G021, MCO12G101, MCO07G316, MCO11G809, MCO10G371, MCO05G611, MCO03G507, MCO01G446, MCO11G040, MCO08G216, MCO05G209, MCO15G252, MCO06G240, MCO15G270, MCO04G456, MCO12G417, MCO05G336, MCO05G242, MCO15G448,
MCO16G698, MCO09G357, MCO01G232, MCO03G103, MCO11G376

Solute transport > porins (2):
MCO07G511, MCO10G322
